Streptomycin biosynthesis - Campylobacter upsaliensis
KEGG pathway cux00521
Organism: Campylobacter upsaliensis (Prokaryotes > Bacteria > Campylobacterota > Campylobacter)
Genes are placed on KEGG's reference pathway by orthology. The organism may not use every step.
Class: Metabolism > Biosynthesis of other secondary metabolites

[Reactions]
  dTDP-4-oxo-6-deoxy-D-glucose <=> dTDP-4-dehydro-beta-L-rhamnose (R06514, EC 5.1.3.13). Catalysed by dTDP-4-dehydrorhamnose 3,5-epimerase: CUP3940_1442, CUP3940_1446.
  D-Glucose 1-phosphate <=> D-Glucose 6-phosphate (R08639, EC 5.4.2.2). Catalysed by phosphomannomutase / phosphoglucomutase: CUP3940_1514.
